Cadherin signaling - Gorilla gorilla gorilla (western lowland gorilla)
KEGG pathway ggo04519
Organism: Gorilla gorilla gorilla (western lowland gorilla) (Eukaryotes > Animals > Mammals > Primates)
Genes are placed on KEGG's reference pathway by orthology. The organism may not use every step.

Interactions and regulation (reference wiring, genes placed by orthology)
* The complex of WASF1 + ABI2 + BRK1 + NCKAP1L/NCKAP1 + CYFIP2/CYFIP1 activates ARPC5L group (ARPC5L, ARPC5, ARPC4, ARPC3, ARPC1A, ARPC1B, ACTR3B, ACTR3, ACTR2, ARPC2, 101135299 [ACTR2]).
* ARPC5L group activates ACTG1/ACTB/101152821 [ACTB_G1].
* WNT16 group (WNT16, WNT4, WNT1, WNT2B, WNT2, WNT3, WNT3A, WNT5A, WNT5B, WNT6, WNT7A, WNT7B, WNT8B, WNT8A, WNT10A, WNT10B, WNT11, WNT9B, WNT9A) activates the complex of LRP5/LRP6 + FZD9 group (FZD9, FZD10, FZD2, FZD5, FZD8, FZD3, FZD1, FZD7, FZD4, FZD6).
* The complex of LRP5/LRP6 + FZD9 group activates DVL3/DVL2/DVL1.
* DVL3/DVL2/DVL1 inhibits the complex of GSK3B + AXIN1/AXIN2 + APC2/APC.
* CDH2 group (CDH2, CDH3, CDH4, CDH5, CDH7, CDH8, CDH11, CDH12, CDH13, CDH15, CDH16, CDH17, CDH18, CDH20, CDH19, CDH23, CDH22, CDH1, 101134111 [CDH10]) dissociates from CTNND1/CTNND2 and CTNNB1.
* CTNND1/CTNND2 activates VAV2/VAV3/VAV1.
* CTNND1/CTNND2 inhibits RHOA.
* VAV2/VAV3/VAV1 activates CDC42/101128843 [CDC42] and RAC1/RAC2/RAC3.
* RHOA activates ROCK1/ROCK2.
* ROCK1/ROCK2 indirectly activates CHUK group (CHUK, IKBKB, IKBKG, 115932121 [IKBKG]).
* CHUK group phosphorylates NFKBIA.
* NFKBIA dissociates from the complex of NFKB1 + RELA.
* CTNNB1 indirectly activates CTNNB1.
* CTNNB1 dissociates from CTNNA1/CTNNA2/CTNNA3.
* CTNNB1 activates the complex of LEF1 group (LEF1, TCF7, TCF7L2, TCF7L1) + CREBBP/EP300.
* CTNNA1/CTNNA2/CTNNA3 inhibits CHUK group.
* GSK3B inhibits CTNNB1 by phosphorylation.
* The complex of 101141132 [PCDHA]/101152878 [PCDHA] + PCDHB1 group (PCDHB1, PCDHB5, PCDHB8, PCDHB11, PCDHB12, PCDHB15, PCDHB16, PCDHB14, PCDHB2, PCDHB9, 101125318 [PCDHB], 101125684 [PCDHB], 101126280 [PCDHB], 101126997 [PCDHB], 101127374 [PCDHB], 101145202 [PCDHB], 101146984 [PCDHB], 115934657 [PCDHB]) + 101133408 [PCDHGB] inhibits PTK2B and PTK2.
* PTK2B inhibits RAC1/RAC2/RAC3.
* PTK2B inhibits GSK3B by phosphorylation.
* RAC1/RAC2/RAC3 activates WASF1.
* 101133408 [PCDHGB] inhibits CTNNB1.
* AXIN1/AXIN2 activates the complex of GSK3B + APC2/APC + CSNK1A1L/CSNK1A1/101130599 [CSNK1A].
* PPP1R1B inhibits PPP1CB/PPP1CC/PPP1CA.
* CDH2 group binds CTNNB1, JUP and CTNND1/CTNND2.
* CDH2 group activates EGFR/ERBB2, FGFR1, MET, FLT4/KDR, IGF1R and PDGFRA/PDGFRB.
* CTNND1/CTNND2 activates ARHGAP35.
* ARHGAP35 inhibits RHOA.
* JUP binds CTNNA1/CTNNA2/CTNNA3.
* CTNNA1/CTNNA2/CTNNA3 binds AJUBA/WTIP/LIMD1, ACTG1/ACTB/101152821 [ACTB_G1] and FMN1 group (FMN1, AFDN, LIMA1, TJP1, VCL, ACTN1, ACTN4).
* CTNNA1/CTNNA2/CTNNA3 activates the complex of WWC1 + NF2.
* AJUBA/WTIP/LIMD1 indirectly activates the complex of TEAD1 group (TEAD1, TEAD3, TEAD4, TEAD2) + YAP1/WWTR1.
* AJUBA/WTIP/LIMD1 inhibits the complex of LATS2/LATS1 + MOB1A/MOB1B.
* The complex of LATS2/LATS1 + MOB1A/MOB1B inhibits the complex of TEAD1 group + YAP1/WWTR1 by phosphorylation.
* FMN1 group binds ACTG1/ACTB/101152821 [ACTB_G1].
* CTNNB1 binds CTNNA1/CTNNA2/CTNNA3.
* WWC1 activates the complex of LATS2/LATS1 + MOB1A/MOB1B.
* NF2 activates the complex of SAV1 + STK3.
* The complex of SAV1 + STK3 activates LATS2/LATS1 by phosphorylation.
* PCDH1 group (PCDH1, PCDH11X, PCDH7, PCDH20, PCDH9) inhibits PPP1CB/PPP1CC/PPP1CA and CTNNB1.
* PCDH19 group (PCDH19, PCDH18, PCDH8, PCDH12, PCDH17, PCDH10) indirectly activates the complex of GSK3B + APC2/APC + CSNK1A1L/CSNK1A1/101130599 [CSNK1A].
* PCDH19 group activates TAOK2/TAOK1/TAOK3.
* PCDH19 group binds CDH2/CDH11.
* TAOK2/TAOK1/TAOK3 activates MAP2K3 by phosphorylation.
* MAP2K3 activates MAPK12 group (MAPK12, MAPK11, MAPK13, MAPK14) by phosphorylation.
* MAPK12 group activates the complex of CDH2 + PCDH19 group + TAOK2/TAOK1/TAOK3.
* EGFR/ERBB2 indirectly activates RRAS2 group (RRAS2, MRAS, HRAS, KRAS, NRAS, RRAS).
* RRAS2 group activates RAF1.
* RAF1 activates MAP2K1/MAP2K2 by phosphorylation.
* MAP2K1/MAP2K2 activates MAPK3/MAPK1 by phosphorylation.
* PCDH19 group binds CDH2 and the complex of WASF1 + ABI2 + BRK1 + NCKAP1L/NCKAP1 + CYFIP2/CYFIP1.
* The complex of WASF1 + ABI2 + BRK1 + NCKAP1L/NCKAP1 + CYFIP2/CYFIP1 activates ARPC5L group.
* ACTG1/ACTB/101152821 [ACTB_G1] indirectly activates CDH2 and GABRR3 group (GABRR3, GABRR1, GABRR2, GABRA2, GABRA4, GABRA5, GABRA3, GABRA6, GABRA1, GABRB3, GABRB1, GABRB2, GABRD, GABRE, GABRG1, GABRG3, GABRG2, GABRP, GABRQ).
* PCDH19 group binds GABRR3 group.
* DSG1 binds ERBIN.
* ERBIN inhibits SHOC2.
* SHOC2 activates RRAS2 group.
* DSG3 binds PKP1.
* PKP1 inhibits the complex of YWHAB group (YWHAB, YWHAZ, YWHAQ, YWHAE, YWHAH, YWHAG, 101130550 [YWHAB_Q_Z], 115933339 [YWHAE], 115933773 [YWHAE]) + YAP1/WWTR1.
* PKP2 indirectly activates YAP1/WWTR1.
* PCDH15 binds CDH23.
* CDH23 binds USH1C/USH1G.
* USH1C/USH1G binds MYO1A group (MYO1A, MYO1B, MYO1H, MYO1F, MYO1E, MYO1D, MYO1G, MYO1C, MYO7A).
* CDH23 binds PCDH15.
* PCDH15 binds the complex of LHFPL2 group (LHFPL2, LHFPL3, LHFPL6, LHFPL1, LHFPL4, LHFPL5) + TMIE + TMC3 group (TMC3, TMC1, TMC2, TMC8, TMC6, TMC7, TMC5, TMC4) + CIB2.
* WNT16 group activates the complex of LRP5/LRP6 + FZD9 group.
* The complex of LRP5/LRP6 + FZD9 group indirectly activates CTNNB1.
* CTNNB1 activates the complex of LEF1 group + CREBBP/EP300.
* The complex of DSG4 group (DSG4, DSG1, DSG2, DSG3) + DSC1/DSC2/DSC3 binds the complex of PKP3/PKP1/PKP2 + DSP + JUP.
* The complex of DSG4 group + DSC1/DSC2/DSC3 indirectly activates GJA1/101126521 [GJA1] and SCN3B group (SCN3B, SCN1B, SCN2B, SCN4B, SCN5A).
* The complex of PKP3/PKP1/PKP2 + DSP + JUP binds KRT25 group (KRT25, KRT26, KRT27, KRT28, KRT10, KRT12, KRT20, KRT23, KRT40, KRT39, KRT9, KRT24, KRT18, KRT17, KRT16, KRT31, KRT13, KRT36, KRT19, KRT15, KRT38, KRT32, KRT35, KRT14, KRT34, GHAA, KRT33B, KRT37, KRT5, KRT71, KRT1, KRT72, KRT6A, KRT73, KRT79, KRT77, KRT78, KRT6B, KRT74, KRT76, KRT4, KRT8, KRT85, KRT7, KRT80, KRT84, KRT82, KRT75, KRT2, KRT3, KRT6C, DES, VIM, 101124577 [KRT1], 101126813 [KRT1], 101134688 [KRT1], 101154074 [KRT1], 115930137 [KRT1], 115932656 [KRT1], 101132703 [KRT2], 101132977 [KRT2], 101136203 [KRT2], 101136574 [KRT2], 101137664 [KRT2], 101149792 [KRT2], 101152583 [KRT2], 109029034 [KRT2], 109029062 [KRT2]).
* JUP inhibits CTNNB1.
* DCHS2/DCHS1 binds FAT4.
* FAT4 binds AMOTL2/AMOTL1, the complex of MPDZ + PALS1 and ATN1/RERE.
* CELSR3/CELSR2/CELSR1 binds the complex of CELSR3/CELSR2/CELSR1 + VANGL1/VANGL2.
* FAT3/FAT2/FAT1 binds ATN1/RERE, ABI2 group (ABI2, NCKAP1L, NCKAP1, CYFIP2, CYFIP1, BRK1, WASF1) and EVL/ENAH/VASP.
* VANGL1/VANGL2 activates PRICKLE3 group (PRICKLE3, PRICKLE4, PRICKLE1, PRICKLE2).
* WNT5A/WNT5B/WNT11 activates the complex of CELSR3/CELSR2/CELSR1 + FZD9 group.
* The complex of CELSR3/CELSR2/CELSR1 + FZD9 group activates the complex of DVL3/DVL2/DVL1 + ANKRD6.
* The complex of DVL3/DVL2/DVL1 + ANKRD6 activates DAAM2/DAAM1.
* The complex of DVL3/DVL2/DVL1 + ANKRD6 indirectly activates RAC1/RAC2/RAC3.
* DAAM2/DAAM1 dissociates from RHOA.
* RHOA indirectly activates MAPK8/MAPK10/MAPK9.
* RAC1/RAC2/RAC3 indirectly activates MAPK8/MAPK10/MAPK9.

Genes
* WNT2B (101129834): protein Wnt-2b isoform X1 [K00182]
* WNT2 (101130779): protein Wnt-2 [K00182]
* WNT3 (101133265): proto-oncogene Wnt-3 [K00312]
* WNT3A (101148241): protein Wnt-3a [K00312]
* WNT3A (115931239): protein Wnt-3a [K00312]
* WNT4 (101139722): protein Wnt-4 isoform X2 [K00408]
* WNT5A (101147792): protein Wnt-5a isoform X2 [K00444]
* WNT5B (101151982): protein Wnt-5b isoform X1 [K00444]
* WNT6 (101132496): protein Wnt-6 [K00445]
* WNT7A (101146237): protein Wnt-7a [K00572]
* WNT7B (115931954): protein Wnt-7b [K00572]
* WNT8B (101140197): protein Wnt-8b [K00714]
* WNT8A (101148055): protein Wnt-8a isoform X3 [K00714]
* WNT9B (101134101): protein Wnt-9b isoform X1 [K01064]
* WNT9A (101147170): protein Wnt-9a [K01064]
* WNT10A (101132868): protein Wnt-10a [K01357]
* WNT10B (101142818): protein Wnt-10b [K01357]
* WNT11 (101128994): protein Wnt-11 [K01384]
* WNT16 (101138602): protein Wnt-16 isoform X1 [K01558]
* APC2 (101130129): adenomatous polyposis coli protein 2 isoform X1 [K02085]
* APC (101137098): adenomatous polyposis coli protein isoform X2 [K02085]
* CTNNB1 (101138779): catenin beta-1 isoform X1 [K02105]
* AXIN1 (101150555): axin-1 isoform X1 [K02157]
* FZD2 (101136716): frizzled-2 [K02235]
* FZD3 (101143757): frizzled-3 [K02329]
* DVL3 (101145045): LOW QUALITY PROTEIN: segment polarity protein dishevelled homolog DVL-3 [K02353]
* DVL2 (101146042): segment polarity protein dishevelled homolog DVL-2 [K02353]
* DVL1 (129532488): segment polarity protein dishevelled homolog DVL-1 isoform X1 [K02353]
* FZD4 (101144636): frizzled-4 [K02354]
* FZD5 (101146009): frizzled-5 isoform X2 [K02375]
* FZD8 (101153651): frizzled-8 [K02375]
* FZD6 (101134372): frizzled-6 isoform X1 [K02376]
* FZD1 (101126536): frizzled-1 [K02432]
* FZD7 (101150664): frizzled-7 [K02432]
* NFKB1 (101153465): nuclear factor NF-kappa-B p105 subunit isoform X1 [K02580]
* TCF7 (101149731): transcription factor 7 isoform X1 [K02620]
* HRAS (101136425): GTPase HRas isoform X1 [K02833]
* FZD9 (101141297): frizzled-9 [K02842]
* FZD10 (101141352): frizzled-10 [K02842]
* LRP5 (101127672): low-density lipoprotein receptor-related protein 5 [K03068]
* LRP6 (101142205): low-density lipoprotein receptor-related protein 6 isoform X1 [K03068]
* GSK3B (101125534): glycogen synthase kinase-3 beta isoform X1 [K03083; EC 2.7.11.26]
* WNT1 (101143181): proto-oncogene Wnt-1 [K03209]
* EGFR (101126190): epidermal growth factor receptor isoform X1 [K04361; EC 2.7.10.1]
* FGFR1 (101152179): fibroblast growth factor receptor 1 isoform X1 [K04362; EC 2.7.10.1]
* PDGFRA (101124928): platelet-derived growth factor receptor alpha isoform X2 [K04363; EC 2.7.10.1]
* RAF1 (101136454): RAF proto-oncogene serine/threonine-protein kinase isoform X3 [K04366; EC 2.7.11.1]
* MAP2K1 (101132391): dual specificity mitogen-activated protein kinase kinase 1 isoform X1 [K04368; EC 2.7.12.2]
* MAP2K2 (101126885): dual specificity mitogen-activated protein kinase kinase 2 [K04369; EC 2.7.12.2]
* MAPK3 (101135988): LOW QUALITY PROTEIN: mitogen-activated protein kinase 3 [K04371; EC 2.7.11.24]
* MAPK1 (101140164): mitogen-activated protein kinase 1 [K04371; EC 2.7.11.24]
* AXIN2 (101154299): axin-2 isoform X1 [K04385]
* RAC1 (101135430): ras-related C3 botulinum toxin substrate 1 [K04392]
* CDC42 (101124029): cell division control protein 42 homolog isoform X1 [K04393]
* 101128843: cell division control protein 42 homolog [K04393]
* STK3 (101139712): serine/threonine-protein kinase 3 isoform X1 [K04412]
* TAOK2 (101124705): serine/threonine-protein kinase TAO2 isoform X1 [K04429; EC 2.7.11.1]
* TAOK1 (101147701): serine/threonine-protein kinase TAO1 [K04429; EC 2.7.11.1]
* TAOK3 (101149688): serine/threonine-protein kinase TAO3 isoform X1 [K04429; EC 2.7.11.1]
* MAP2K3 (101145420): dual specificity mitogen-activated protein kinase kinase 3 isoform X1 [K04432; EC 2.7.12.2]
* MAPK8 (101124033): mitogen-activated protein kinase 8 isoform X2 [K04440; EC 2.7.11.24]
* MAPK10 (101133141): mitogen-activated protein kinase 10 isoform X1 [K04440; EC 2.7.11.24]
* MAPK9 (101152026): mitogen-activated protein kinase 9 isoform X1 [K04440; EC 2.7.11.24]
* MAPK12 (101134492): mitogen-activated protein kinase 12 isoform X1 [K04441; EC 2.7.11.24]
* MAPK11 (101134843): mitogen-activated protein kinase 11 [K04441; EC 2.7.11.24]
* MAPK13 (101148438): mitogen-activated protein kinase 13 isoform X3 [K04441; EC 2.7.11.24]
* MAPK14 (101152640): mitogen-activated protein kinase 14 isoform X1 [K04441; EC 2.7.11.24]
* CHUK (101137405): inhibitor of nuclear factor kappa-B kinase subunit alpha isoform X1 [K04467; EC 2.7.11.10]
* TCF7L1 (101151621): transcription factor 7-like 1 isoform X1 [K04490]
* TCF7L2 (109025238): transcription factor 7-like 2 isoform X1 [K04491]
* LEF1 (101140253): lymphoid enhancer-binding factor 1 isoform X2 [K04492]
* CREBBP (101144808): CREB-binding protein isoform X1 [K04498; EC 2.3.1.48]
* EP300 (101153383): histone acetyltransferase p300 isoform X2 [K04498; EC 2.3.1.48]
* PSEN1 (101137687): presenilin-1 isoform X1 [K04505; EC 3.4.23.-]
* VANGL1 (101127057): vang-like protein 1 isoform X1 [K04510]
* VANGL2 (101140201): vang-like protein 2 [K04510]
* PRICKLE3 (101131364): prickle planar cell polarity protein 3 [K04511]
* PRICKLE4 (101131686): prickle-like protein 4 [K04511]
* PRICKLE1 (101133603): prickle-like protein 1 [K04511]
* PRICKLE2 (101151768): prickle-like protein 2 [K04511]
* DAAM2 (101148305): disheveled-associated activator of morphogenesis 2 isoform X1 [K04512]
* DAAM1 (101148990): disheveled-associated activator of morphogenesis 1 isoform X2 [K04512]
* RHOA (101134778): transforming protein RhoA [K04513]
* ROCK1 (101154194): rho-associated protein kinase 1 [K04514; EC 2.7.11.39]
* PSEN2 (101137786): presenilin-2 isoform X1 [K04522; EC 3.4.23.-]
* CELSR1 (101151458): cadherin EGF LAG seven-pass G-type receptor 1 isoform X1 [K04600]
* CELSR2 (101134391): cadherin EGF LAG seven-pass G-type receptor 2 isoform X2 [K04601]
* CELSR3 (101133129): cadherin EGF LAG seven-pass G-type receptor 3 isoform X1 [K04602]
* NFKBIA (101128204): NF-kappa-B inhibitor alpha [K04734]
* RELA (101150285): transcription factor p65 [K04735]
* SCN5A (101149930): sodium channel protein type 5 subunit alpha isoform X1 [K04838]
* SCN1B (101135774): sodium channel subunit beta-1 isoform X3 [K04845]
* SCN2B (101148374): voltage-gated sodium channel type II beta [K04846]
* SCN3B (101130453): voltage-gated sodium channel type III beta [K04847]
* SCN4B (101147774): sodium channel subunit beta-4 isoform X2 [K04848]
* ERBB2 (101140885): receptor tyrosine-protein kinase erbB-2 isoform X2 [K05083; EC 2.7.10.1]
* IGF1R (101154546): insulin-like growth factor 1 receptor isoform X1 [K05087; EC 2.7.10.1]
* PDGFRB (101150577): platelet-derived growth factor receptor beta isoform X1 [K05089; EC 2.7.10.1]
* FLT4 (101130379): vascular endothelial growth factor receptor 3 isoform X1 [K05097; EC 2.7.10.1]
* KDR (101127110): vascular endothelial growth factor receptor 2 [K05098; EC 2.7.10.1]
* MET (101127399): hepatocyte growth factor receptor isoform X2 [K05099; EC 2.7.10.1]
* RYK (101129131): tyrosine-protein kinase RYK isoform X1 [K05128; EC 2.7.10.1]
* GABRA2 (101133015): gamma-aminobutyric acid receptor subunit alpha-2 isoform X1 [K05175]
* GABRA4 (101133746): gamma-aminobutyric acid receptor subunit alpha-4 [K05175]
* GABRA5 (101138441): gamma-aminobutyric acid receptor subunit alpha-5 [K05175]
* GABRA3 (101138619): gamma-aminobutyric acid receptor subunit alpha-3 [K05175]
* GABRA6 (101151548): gamma-aminobutyric acid receptor subunit alpha-6 isoform X2 [K05175]
* GABRA1 (101153718): gamma-aminobutyric acid receptor subunit alpha-1 [K05175]
* GABRB3 (101135864): gamma-aminobutyric acid receptor subunit beta-3 isoform X1 [K05181]
* GABRB1 (101136960): gamma-aminobutyric acid receptor subunit beta-1 [K05181]
* GABRB2 (101150096): gamma-aminobutyric acid receptor subunit beta-2 isoform X2 [K05181]
* GABRD (101125604): gamma-aminobutyric acid receptor subunit delta [K05184]
* GABRE (101135671): gamma-aminobutyric acid receptor subunit epsilon [K05185]
* GABRG1 (101132638): gamma-aminobutyric acid receptor subunit gamma-1 isoform X1 [K05186]
* GABRG3 (101140865): gamma-aminobutyric acid receptor subunit gamma-3 isoform X1 [K05186]
* GABRG2 (101152522): gamma-aminobutyric acid receptor subunit gamma-2 isoform X2 [K05186]
* GABRP (101139058): gamma-aminobutyric acid receptor subunit PI [K05189]
* GABRR3 (101124918): gamma-aminobutyric acid receptor subunit rho-3 [K05190]
* GABRR1 (101135424): gamma-aminobutyric acid receptor subunit rho-1 isoform X2 [K05190]
* GABRR2 (101138347): gamma-aminobutyric acid receptor subunit rho-2 [K05190]
* GABRQ (101138983): gamma-aminobutyric acid receptor subunit theta [K05192]
* ATN1 (109029059): atrophin-1 (dentatorubral-pallidoluysian atrophy protein) [K05626]
* RERE (101136763): arginine-glutamic acid dipeptide repeats protein isoform X1 [K05628]
* CDH1 (101145191): cadherin-1 [K05689]
* CTNND1 (101136184): catenin delta-1 isoform X8 [K05690]
* CTNNA1 (101124467): catenin alpha-1 isoform X2 [K05691]
* CTNNA2 (101140219): catenin alpha-2 isoform X1 [K05691]
* CTNNA3 (101146209): catenin alpha-3 isoform X1 [K05691]
* ACTG1 (101125802): actin, cytoplasmic 2 [K05692]
* ACTB (101127752): actin [K05692]
* 101152821: LOW QUALITY PROTEIN: actin-like [K05692]
* ACTN1 (101138551): alpha-actinin-1 isoform X2 [K05699]
* ACTN4 (101144840): alpha-actinin-4 isoform X1 [K05699]
* VCL (101139107): vinculin isoform X1 [K05700]
* TJP1 (101150313): tight junction protein ZO-1 isoform X1 [K05701]
* AFDN (101145438): afadin isoform X1 [K05702]
* PTK2 (101128620): focal adhesion kinase 1 isoform X1 [K05725; EC 2.7.10.2]
* VAV2 (101124128): guanine nucleotide exchange factor VAV2 isoform X1 [K05730]
* VAV3 (101139851): guanine nucleotide exchange factor VAV3 isoform X1 [K05730]
* VAV1 (101142265): proto-oncogene vav isoform X1 [K05730]
* ARHGAP35 (101153846): rho GTPase-activating protein 35 [K05732]
* ENAH (101129354): protein enabled homolog isoform X1 [K05746]
* CYFIP2 (101130377): cytoplasmic FMR1-interacting protein 2 isoform X2 [K05749]
* CYFIP1 (101148152): cytoplasmic FMR1-interacting protein 1 [K05749]
* NCKAP1L (101139875): nck-associated protein 1-like [K05750]
* NCKAP1 (101141959): nck-associated protein 1 isoform X3 [K05750]
* ABI2 (101127082): abl interactor 2 isoform X1 [K05751]
* BRK1 (101148625): protein BRICK1 [K05752]
* WASF1 (101131112): wiskott-Aldrich syndrome protein family member 1 isoform X1 [K05753]
* ARPC5L (101124873): actin-related protein 2/3 complex subunit 5-like protein [K05754]
* ARPC5 (101136325): actin-related protein 2/3 complex subunit 5 isoform X2 [K05754]
* ARPC4 (101143188): actin-related protein 2/3 complex subunit 4 isoform X1 [K05755]
* ARPC3 (101141348): actin-related protein 2/3 complex subunit 3 [K05756]
* ARPC1A (101140396): actin-related protein 2/3 complex subunit 1A [K05757]
* ARPC1B (101148075): actin-related protein 2/3 complex subunit 1B [K05757]
* ARPC2 (101123806): actin-related protein 2/3 complex subunit 2 [K05758]
* PTK2B (101135800): protein-tyrosine kinase 2-beta isoform X1 [K05871; EC 2.7.10.2]
* PALS1 (101129754): MAGUK p55 subfamily member 5 isoform X1 [K06091]
* MPDZ (101140179): multiple PDZ domain protein [K06095]
* AMOTL2 (101129510): angiomotin like [K06104]
* AMOTL1 (101138533): angiomotin like [K06104]
* PSENEN (101151560): gamma-secretase subunit PEN-2 [K06170]
* NCSTN (101134867): nicastrin [K06171]
* APH1A (101133923): gamma-secretase subunit APH-1A [K06172]
* APH1B (101149951): gamma-secretase subunit APH-1B [K06172]
* PPP1CB (101129953): serine/threonine-protein phosphatase PP1-beta catalytic subunit [K06269; EC 3.1.3.16]
* PPP1CC (101143438): serine/threonine-protein phosphatase PP1-gamma catalytic subunit [K06269; EC 3.1.3.16]
* PPP1CA (129525268): serine/threonine-protein phosphatase PP1-alpha catalytic subunit [K06269; EC 3.1.3.16]
* VASP (101129795): vasodilator-stimulated phosphoprotein isoform X1 [K06274]
* CDH5 (101131332): cadherin-5 [K06533]
* YWHAE (101153584): 14-3-3 protein epsilon isoform X1 [K06630]
* 115933339: 14-3-3 protein epsilon-like [K06630]
* 115933773: 14-3-3 protein epsilon-like [K06630]
* MOB1A (101141456): MOB kinase activator 1A isoform X2 [K06685]
* MOB1B (101154060): MOB kinase activator 1B isoform X2 [K06685]
* ADAM10 (101142970): disintegrin and metalloproteinase domain-containing protein 10 [K06704; EC 3.4.24.81]
* CDH2 (101147943): cadherin-2 [K06736]
* CDH3 (101143945): cadherin 3, type 1, P-cadherin [K06796]
* CDH4 (101150843): cadherin 4, type 1, R-cadherin [K06797]
* CDH7 (101144949): cadherin 7, type 2 [K06799]
* CDH8 (101128087): cadherin 8, type 2 [K06800]
* 101134111: cadherin 10, type 2, T2-cadherin [K06802]
* CDH11 (101129530): cadherin 11, type 2, OB-cadherin [K06803]
* CDH12 (101138084): cadherin 12, type 2, N-cadherin 2 [K06804]
* CDH18 (101139796): cadherin 18, type 2 [K06805]
* CDH19 (101145561): cadherin 19, type 2 [K06806]
* CDH20 (101128348): cadherin 20, type 2 [K06807]
* CDH13 (101134325): cadherin-13 isoform X2 [K06808]
* CDH15 (101149376): cadherin 15, M-cadherin [K06809]
* CDH16 (101141863): cadherin 16, KSP-cadherin [K06810]
* CDH17 (101148333): cadherin 17, LI cadherin [K06811]
* CDH22 (101138722): cadherin 22 [K06812]
* CDH23 (101151008): cadherin 23 [K06813]
* IKBKB (101141659): inhibitor of nuclear factor kappa-B kinase subunit beta isoform X1 [K07209; EC 2.7.11.10]
* IKBKG (101145841): NF-kappa-B essential modulator isoform X1 [K07210]
* 115932121: NF-kappa-B essential modulator-like [K07210]
* 101126521: gap junction alpha-1 protein [K07372]
* GJA1 (101146400): gap junction alpha-1 protein [K07372]
* DSG1 (101150949): desmoglein 1 [K07596]
* DSG2 (101125685): desmoglein 2 [K07597]
* DSG3 (101151912): desmoglein 3 [K07598]
* DSG4 (101151307): desmoglein 4 [K07599]
* DSC1 (101150337): desmocollin 1 [K07600]
* DSC2 (101149391): desmocollin 2 [K07601]
* DSC3 (101149978): desmocollin 3 [K07602]
* KRT25 (101123726): keratin, type I cytoskeletal 25 [K07604]
* KRT26 (101124080): keratin, type I cytoskeletal 26 [K07604]
* KRT27 (101124458): keratin, type I cytoskeletal 27 [K07604]
* 101124577: LOW QUALITY PROTEIN: keratin, type I cytoskeletal 16-like [K07604]
* KRT28 (101124831): keratin, type I cytoskeletal 28 [K07604]
* KRT10 (101125196): keratin, type I cytoskeletal 10 isoform X2 [K07604]
* KRT12 (101125918): keratin, type I cytoskeletal 12 [K07604]
* KRT20 (101126273): keratin, type I cytoskeletal 20 [K07604]
* KRT23 (101126626): keratin, type I cytoskeletal 23 isoform X1 [K07604]
* 101126813: LOW QUALITY PROTEIN: keratin, type I cytoskeletal 18-like [K07604]
* KRT40 (101126989): keratin, type I cytoskeletal 40 [K07604]
* KRT39 (101127365): keratin, type I cytoskeletal 39 [K07604]
* KRT9 (101130743): keratin, type I cytoskeletal 9 [K07604]
* KRT24 (101134562): type I keratin, acidic [K07604]
* 101134688: keratin, type I cytoskeletal 17-like [K07604]
* KRT18 (101139505): keratin, type I cytoskeletal 18 [K07604]
* KRT17 (101145065): keratin, type I cytoskeletal 17 [K07604]
* KRT16 (101145419): keratin, type I cytoskeletal 16 [K07604]
* KRT31 (101145791): keratin, type I cuticular Ha1 [K07604]
* KRT13 (101146156): keratin, type I cytoskeletal 13 isoform X1 [K07604]
* KRT36 (101146725): keratin, type I cuticular Ha6 isoform X1 [K07604]
* KRT19 (101147330): keratin, type I cytoskeletal 19 [K07604]
* KRT15 (101147698): keratin, type I cytoskeletal 15 isoform X1 [K07604]
* KRT38 (101148048): keratin, type I cuticular Ha8 [K07604]
* KRT32 (101148419): keratin, type I cuticular Ha2 [K07604]
* KRT35 (101148777): keratin, type I cuticular Ha5 [K07604]
* KRT14 (101149133): keratin, type I cytoskeletal 14 [K07604]
* KRT34 (101149486): keratin, type I cuticular Ha4 [K07604]
* GHAA (101149839): uncharacterized protein LOC101149839 [K07604]
* 101154074: keratin, type I cytoskeletal 24 [K07604]
* KRT33B (109026842): keratin, type I cuticular Ha3-II [K07604]
* 115930137: keratin, type I cuticular Ha3-I [K07604]
* 115932656: LOW QUALITY PROTEIN: keratin, type I cytoskeletal 16-like [K07604]
* KRT37 (115934663): keratin, type I cuticular Ha7 [K07604]
* KRT5 (101124051): keratin, type II cytoskeletal 5 isoform X1 [K07605]
* KRT71 (101124417): keratin, type II cytoskeletal 71 [K07605]
* KRT1 (101124790): keratin, type II cytoskeletal 1 [K07605]
* KRT72 (101125159): keratin, type II cytoskeletal 72 isoform X2 [K07605]
* KRT6A (101125759): keratin, type II cytoskeletal 6A [K07605]
* KRT73 (101126119): keratin, type II cytoskeletal 73 [K07605]
* KRT79 (101126481): keratin, type II cytoskeletal 79 [K07605]
* KRT77 (101126831): keratin, type II cytoskeletal 1b isoform X1 [K07605]
* KRT78 (101128772): keratin, type II cytoskeletal 78 isoform X1 [K07605]
* 101132703: type II keratin, basic [K07605]
* 101132977: type II keratin, basic [K07605]
* 101136203: keratin, type II cuticular Hb3 [K07605]
* 101136574: LOW QUALITY PROTEIN: keratin, type II cuticular Hb5-like [K07605]
* KRT6B (101136938): keratin, type II cytoskeletal 6B [K07605]
* KRT74 (101137303): keratin, type II cytoskeletal 74 [K07605]
* 101137664: LOW QUALITY PROTEIN: keratin, type II cytoskeletal 2 epidermal [K07605]
* KRT76 (101138412): keratin, type II cytoskeletal 2 oral [K07605]
* KRT4 (101138769): keratin, type II cytoskeletal 4 [K07605]
* KRT8 (101139145): keratin, type II cytoskeletal 8 [K07605]
* 101149792: type II keratin, basic [K07605]
* KRT85 (101151260): keratin, type II cuticular Hb5 [K07605]
* KRT7 (101151627): keratin, type II cytoskeletal 7 [K07605]
* KRT80 (101151987): keratin, type II cytoskeletal 80 isoform X1 [K07605]
* 101152583: keratin, type II cuticular Hb1 [K07605]
* KRT84 (101153556): keratin, type II cuticular Hb4 [K07605]
* KRT82 (101153901): keratin, type II cuticular Hb2 [K07605]
* KRT75 (101154272): keratin, type II cytoskeletal 75 [K07605]
* KRT2 (109025465): keratin, type II cytoskeletal 2 epidermal [K07605]
* 109029034: LOW QUALITY PROTEIN: keratin, type II cuticular Hb1-like [K07605]
* KRT3 (109029061): keratin, type II cytoskeletal 3 isoform X1 [K07605]
* 109029062: keratin, type II cuticular Hb6 [K07605]
* KRT6C (115930197): keratin, type II cytoskeletal 6C [K07605]
* VIM (101137880): vimentin [K07606]
* DES (101144047): desmin [K07610]
* KRAS (101144039): GTPase KRas isoform X1 [K07827]
* NRAS (101146562): GTPase NRas [K07828]
* RRAS (109024246): ras-related protein R-Ras [K07829]
* RRAS2 (101147763): ras-related protein R-Ras2 isoform X3 [K07830]
* MRAS (101146138): ras-related protein M-Ras [K07831]
* RAC2 (101141534): ras-related C3 botulinum toxin substrate 2 isoform X1 [K07860]
* RAC3 (129533953): ras-related C3 botulinum toxin substrate 3 isoform X1 [K07861]
* LATS2 (101126014): serine/threonine-protein kinase LATS2 isoform X1 [K08791; EC 2.7.11.1]
* LATS1 (101129682): serine/threonine-protein kinase LATS1 [K08791; EC 2.7.11.1]
* 101130599: LOW QUALITY PROTEIN: casein kinase I-like [K08957; EC 2.7.11.1]
* CSNK1A1L (101141838): casein kinase I [K08957; EC 2.7.11.1]
* CSNK1A1 (101148176): casein kinase I isoform X1 [K08957; EC 2.7.11.1]
* TEAD1 (101139972): transcriptional enhancer factor TEF-1 isoform X1 [K09448]
* TEAD3 (101143001): transcriptional enhancer factor TEF-5 isoform X2 [K09448]
* TEAD4 (129525793): transcriptional enhancer factor [K09448]
* TEAD2 (129528597): transcriptional enhancer factor [K09448]
* JUP (101152255): junction plakoglobin isoform X1 [K10056]
* MYO1A (101128550): unconventional myosin-Ia [K10356]
* MYO1B (101132367): unconventional myosin-Ib isoform X3 [K10356]
* MYO1H (101134186): unconventional myosin-Ih [K10356]
* MYO1F (101137106): unconventional myosin-If [K10356]
* MYO1E (101145403): unconventional myosin-Ie [K10356]
* MYO1D (101149724): unconventional myosin-Id isoform X1 [K10356]
* MYO1G (101153133): unconventional myosin-Ig [K10356]
* MYO1C (129527991): unconventional myosin-Ic isoform X1 [K10356]
* MYO7A (101138890): unconventional myosin-VIIa isoform X1 [K10359]
* FMN1 (101147571): formin 1 [K10367]
* DSP (101124337): desmoplakin isoform X1 [K10381]
* PKP1 (101151013): plakophilin-1 [K10387]
* PKP2 (101150898): plakophilin 2 [K12642]
* ERBIN (101133760): erbb2-interacting protein [K12796]
* PPP1R1B (101139296): protein phosphatase 1 regulatory subunit 1B [K15494]
* YWHAB (101127872): 14-3-3 protein beta/alpha [K16197]
* 101130550: 14-3-3 protein zeta\/delta-like [K16197]
* YWHAZ (101151099): 14-3-3 protein zeta/delta [K16197]
* YWHAQ (101153424): 14-3-3 protein theta [K16197]
* YWHAH (101136746): 14-3-3 protein eta [K16198]
* YWHAG (101140780): 14-3-3 protein gamma [K16198]
* 101141132: protocadherin alpha-1 [K16493]
* 101152878: protocadherin alpha-13 isoform X6 [K16493]
* 101125318: protocadherin beta [K16494]
* 101125684: protocadherin beta [K16494]
* 101126280: protocadherin beta [K16494]
* PCDHB1 (101126632): protocadherin beta [K16494]
* 101126997: protocadherin beta [K16494]
* 101127374: protocadherin beta [K16494]
* PCDHB5 (101144826): protocadherin beta [K16494]
* 101145202: protocadherin beta [K16494]
* PCDHB8 (101145556): protocadherin beta [K16494]
* PCDHB11 (101146279): protocadherin beta [K16494]
* PCDHB12 (101146630): protocadherin beta [K16494]
* 101146984: protocadherin beta [K16494]
* PCDHB15 (101147341): protocadherin beta [K16494]
* PCDHB16 (109026932): protocadherin beta [K16494]
* 115934657: protocadherin beta [K16494]
* PCDHB14 (115934658): protocadherin beta [K16494]
* PCDHB2 (129533914): protocadherin beta [K16494]
* PCDHB9 (134758596): protocadherin beta [K16494]
* 101133408: protocadherin gamma subfamily B [K16496]
* PCDH1 (101138085): protocadherin delta 1 [K16498]
* PCDH11X (101143394): protocadherin delta 1 [K16498]
* PCDH7 (101146837): protocadherin delta 1 [K16498]
* PCDH20 (101147197): protocadherin delta 1 [K16498]
* PCDH9 (101151514): protocadherin delta 1 [K16498]
* PCDH19 (101125719): protocadherin 12/17/18, delta 2 [K16499, K28837]
* PCDH18 (101127715): protocadherin 12/17/18, delta 2 [K16499]
* PCDH8 (101137533): protocadherin 12/17/18, delta 2 [K16499]
* PCDH12 (101139194): protocadherin 12/17/18, delta 2 [K16499]
* PCDH17 (101142349): protocadherin 12/17/18, delta 2 [K16499]
* PCDH10 (101152736): protocadherin 12/17/18, delta 2 [K16499]
* PCDH15 (101151007): protocadherin-15 [K16500]
* FAT3 (101131407): protocadherin Fat 1/3 [K16506]
* FAT2 (101139418): protocadherin Fat 1/3 [K16506]
* FAT1 (101145539): protocadherin Fat 1/3 [K16506]
* DCHS2 (101132281): protocadherin-23 [K16507]
* DCHS1 (101148236): protocadherin-16 [K16507]
* FAT4 (101140356): protocadherin Fat 4 isoform X3 [K16669]
* AJUBA (101124431): LIM domain-containing protein ajuba isoform X1 [K16682]
* WTIP (101131238): Wilms tumor protein 1-interacting protein [K16682]
* LIMD1 (101143552): LIM domain-containing protein 1 isoform X1 [K16682]
* NF2 (101131491): merlin isoform X1 [K16684]
* WWC1 (101128706): protein KIBRA isoform X3 [K16685]
* SAV1 (101140719): protein salvador homolog 1 [K16686]
* YAP1 (101126226): transcriptional coactivator YAP1 isoform X1 [K16687]
* WWTR1 (101135615): WW domain-containing transcription regulator protein 1 isoform X2 [K16820]
* 101135299: LOW QUALITY PROTEIN: actin-related protein 2-like [K17260]
* ACTR2 (101146117): actin-related protein 2 isoform X1 [K17260]
* ROCK2 (101134988): rho-associated protein kinase 2 [K17388; EC 2.7.11.39]
* ACTR3B (101135917): actin-related protein 3B isoform X3 [K18584]
* ACTR3 (101144040): actin-related protein 3 [K18584]
* SHOC2 (101137044): leucine-rich repeat protein SHOC-2 isoform X1 [K19613]
* ANKRD6 (101139814): ankyrin repeat domain-containing protein 6 isoform X8 [K21435]
* USH1C (101130184): harmonin [K21877]
* USH1G (101149716): Usher syndrome type-1G protein [K21878]
* TMC3 (101132894): transmembrane channel-like protein [K21988]
* TMC1 (101135457): transmembrane channel-like protein [K21988]
* TMC2 (101140777): transmembrane channel-like protein [K21988]
* TMC8 (101141261): transmembrane channel-like protein [K21988]
* TMC6 (101143086): transmembrane channel-like protein [K21988]
* TMC7 (101146617): transmembrane channel-like protein [K21988]
* TMC5 (101147322): transmembrane channel-like protein [K21988]
* TMC4 (101149505): transmembrane channel-like protein [K21988]
* LIMA1 (101131540): LIM domain and actin-binding protein 1 isoform X1 [K23026]
* EVL (101143446): ena/VASP-like protein isoform X2 [K23487]
* CTNND2 (101132039): catenin delta-2 isoform X4 [K23491]
* CIB2 (101135871): calcium and integrin-binding protein 2 [K23837]
* LHFPL2 (101140489): LHFPL tetraspan subfamily member protein [K23893]
* LHFPL3 (101141899): LHFPL tetraspan subfamily member protein [K23893]
* LHFPL6 (101149224): LHFPL tetraspan subfamily member protein [K23893]
* LHFPL1 (101149426): LHFPL tetraspan subfamily member protein [K23893]
* LHFPL4 (101151146): LHFPL tetraspan subfamily member protein [K23893]
* LHFPL5 (101151921): LHFPL tetraspan subfamily member protein [K23893]
* TMIE (101127938): transmembrane inner ear expressed protein [K23907]
* PKP3 (129525423): plakophilin 3 [K28841]
